A KEGG organism pathway
Organism: Vibrio neocaledonicus (Prokaryotes > Bacteria > other Gammaproteobacteria > Vibrio)
Derived from the reference map by orthology, which does not show that the pathway is active here.
Only part of this genome's gene assignments is listed here.

Reaction sequence 1:
Step 1: Nitrate => Nitrite. Nitrite + Acceptor + H2O <=> Nitrate + Reduced acceptor (R00798, EC 1.7.99.-). Catalysed by nitrate reductase (cytochrome): napA (D3H41_20160); nitrate reductase (cytochrome), electron transfer subunit: D3H41_20165. Alternatively: 2 Ferrocytochrome + Nitrate <=> 2 Ferricytochrome + Nitrite + H2O (R03071, EC 1.9.6.1). Catalysed by nitrate reductase (cytochrome): napA.
Step 2: Nitrite => Ammonia. Ammonia + 3 NAD+ + 2 H2O <=> Nitrite + 3 NADH + 3 H+ (R00787, EC 1.7.1.15). Catalysed by nitrite reductase (NADH) large subunit: D3H41_17585, D3H41_17920; nitrite reductase (NADH) small subunit: nirD (D3H41_17590), nirD (D3H41_17925). Alternatively: Ammonia + 2 H2O + 6 Ferricytochrome c <=> Nitrite + 6 Ferrocytochrome c + 6 H+ (R05712, EC 1.7.2.2). Catalysed by nitrite reductase (cytochrome c-552): nrfA (D3H41_10555).

Further reactions:
- Ammonia => L-Glutamine. ATP + L-Glutamate + Ammonia <=> ADP + Orthophosphate + L-Glutamine (R00253, EC 6.3.1.2). Catalysed by glutamine synthetase: D3H41_00585.
- L-Glutamate <=> Ammonia. L-Glutamate + NAD+ + H2O <=> 2-Oxoglutarate + Ammonia + NADH + H+ (R00243, EC 1.4.1.2). Catalysed by glutamate dehydrogenase: D3H41_08280.
- L-Glutamate <=> Ammonia. L-Glutamate + NADP+ + H2O <=> 2-Oxoglutarate + Ammonia + NADPH + H+ (R00248, EC 1.4.1.13, 1.4.1.4). Catalysed by glutamate dehydrogenase (NADP+): D3H41_19405; glutamate synthase (NADPH) large chain: D3H41_02255, D3H41_02265; glutamate synthase (NADPH) small chain: D3H41_02250, D3H41_02260.
- L-Glutamine => L-Glutamate. 2 L-Glutamate + NADP+ <=> L-Glutamine + 2-Oxoglutarate + NADPH + H+ (R00114, EC 1.4.1.13). Catalysed by glutamate synthase (NADPH) large chain: D3H41_02255, D3H41_02265; glutamate synthase (NADPH) small chain: D3H41_02250, D3H41_02260.
- CO2 => HCO3-. HCO3- + H+ <=> CO2 + H2O (R10092, EC 4.2.1.1). Catalysed by carbonic anhydrase: D3H41_13565; carbonic anhydrase: D3H41_21465, D3H41_23790.
- Hydroxylamine => Ammonia. Ammonia + NAD+ + H2O <=> Hydroxylamine + NADH + H+ (R00143, EC 1.7.99.1). Catalysed by hydroxylamine reductase: D3H41_05965.
- 2-Nitropropane => Nitrite. Ethylnitronate + Oxygen + Reduced FMN <=> Acetaldehyde + Nitrite + FMN + H2O (R00025, EC 1.13.12.16). Catalysed by nitronate monooxygenase: D3H41_21110.

Other genes on the map:
- D3H41_17580: ABC transporter ATP-binding protein [K15578; EC 7.3.2.4]

This pathway is Nitrogen metabolism - Vibrio neocaledonicus.
KEGG pathway vnl00910
Class: Metabolism > Energy metabolism

Modules complete in this genome:
- Dissimilatory nitrate reduction, nitrate => ammonia (M00530)
